# Vitamin B6 metabolism - Pelagovum pacificum
KEGG pathway ppaf00750
Organism: Pelagovum pacificum (Prokaryotes > Bacteria > Alphaproteobacteria > Pelagovum)
Genes are placed on KEGG's reference pathway by orthology. The organism may not use every step.
Class: Metabolism > Metabolism of cofactors and vitamins

Pyridoxal phosphate biosynthesis, erythrose-4P => pyridoxal-P (module M00124, partly present)
1. D-Erythrose 4-phosphate <=> 4-Phospho-D-erythronate. Reaction R01825. No gene is listed for this step.
2. 4-Phospho-D-erythronate <=> 2-Oxo-3-hydroxy-4-phosphobutanoate. Reaction R04210. No gene is listed for this step.
3. 2-Oxo-3-hydroxy-4-phosphobutanoate <=> O-Phospho-4-hydroxy-L-threonine. O-Phospho-4-hydroxy-L-threonine + 2-Oxoglutarate <=> 2-Oxo-3-hydroxy-4-phosphobutanoate + L-Glutamate (R05085, EC 2.6.1.52). Catalysed by phosphoserine aminotransferase: I8N54_19645.
4. O-Phospho-4-hydroxy-L-threonine => 2-Amino-3-oxo-4-phosphonooxybutyrate. O-Phospho-4-hydroxy-L-threonine + NAD+ <=> 2-Amino-3-oxo-4-phosphonooxybutyrate + NADH + H+ (R05681, EC 1.1.1.262). Catalysed by 4-hydroxythreonine-4-phosphate dehydrogenase: pdxA (I8N54_11175).
5. 2-Amino-3-oxo-4-phosphonooxybutyrate => 3-Amino-2-oxopropyl phosphate. 2-Amino-3-oxo-4-phosphonooxybutyrate <=> 3-Amino-2-oxopropyl phosphate + CO2 (R07406, EC 1.1.1.262). Catalysed by 4-hydroxythreonine-4-phosphate dehydrogenase: pdxA.
6. 3-Amino-2-oxopropyl phosphate => Pyridoxine phosphate. 3-Amino-2-oxopropyl phosphate + 1-Deoxy-D-xylulose 5-phosphate <=> Pyridoxine phosphate + Orthophosphate + 2 H2O (R05838, EC 2.6.99.2). Catalysed by pyridoxine 5-phosphate synthase: I8N54_01455.
7. Pyridoxine phosphate => Pyridoxal phosphate. Pyridoxine phosphate + Oxygen <=> Hydrogen peroxide + Pyridoxal phosphate (R00278, EC 1.4.3.5). Catalysed by pyridoxamine 5'-phosphate oxidase: pdxH (I8N54_08135), I8N54_19590.

Further reactions
  O-Phospho-4-hydroxy-L-threonine => 4-Hydroxy-L-threonine. O-Phospho-4-hydroxy-L-threonine + H2O <=> 4-Hydroxy-L-threonine + Orthophosphate (R05086, EC 4.2.3.1). Catalysed by threonine synthase: I8N54_06035.
  Pyridoxine <=> Pyridoxal. Pyridoxine + Oxygen <=> Pyridoxal + Hydrogen peroxide (R01711, EC 1.4.3.5). Catalysed by pyridoxamine 5'-phosphate oxidase: pdxH, I8N54_19590.
  Pyridoxamine phosphate => Pyridoxal phosphate. Pyridoxamine phosphate + H2O + Oxygen <=> Pyridoxal phosphate + Ammonia + Hydrogen peroxide (R00277, EC 1.4.3.5). Catalysed by pyridoxamine 5'-phosphate oxidase: pdxH, I8N54_19590.
  Pyridoxamine <=> Pyridoxal. Pyridoxamine + H2O + Oxygen <=> Pyridoxal + Ammonia + Hydrogen peroxide (R01710, EC 1.4.3.5). Catalysed by pyridoxamine 5'-phosphate oxidase: pdxH, I8N54_19590.
